# Cationic antimicrobial peptide (CAMP) resistance - Neisseria brasiliensis
KEGG pathway nbl01503
Organism: Neisseria brasiliensis (Prokaryotes > Bacteria > Betaproteobacteria > Neisseria)
Derived from the reference map by orthology, which does not show that the pathway is active here.
Class: Human Diseases > Drug resistance: antimicrobial

Cationic antimicrobial peptides (CAMPs) play an important role in host defense against microbial infection and are key components of the innate immune response. These are found among all classes of life ranging from prokaryotes to humans. In addition to the natural peptides, thousands of synthetic variants have been produced. CAMPs weaken the integrity of the bacterial inner and outer membranes and subsequently kill bacterial cells. On the other hand, bacteria have developed a number of mechanisms against CAMPs. These resistance mechanisms include decreased affinity to CAMPs by substitution of anionic cell surface constituents with cationic molecules; biosynthesis and crosslinking of cell envelope components; external trapping mechanisms that bind or neutralize the CAMPs by direct secretion of proteins, or the release of CAMPs binding molecules from the host cell surface; membrane efflux pumps; and production of peptidases.

Interactions and regulation (reference wiring, genes placed by orthology)
* GJV52_07965 [acrA] binds GJV52_07970 [acrB].
* lpxA activates KDO2-lipid A.

Genes
* GJV52_07845: AMIN domain-containing protein [K01448; EC 3.5.1.28]
* GJV52_11345: N-acetylmuramoyl-L-alanine amidase [K01448; EC 3.5.1.28]
* GJV52_02520: Do family serine endopeptidase [K04771; EC 3.4.21.107]
* GJV52_03025: thioredoxin domain-containing protein [K03673; EC 1.8.4.15]
* GJV52_04635: thioredoxin domain-containing protein [K03673; EC 1.8.4.15]
* GJV52_07965: efflux RND transporter periplasmic adaptor subunit [K03585]
* GJV52_07970: efflux RND transporter permease subunit [K18138]
* lpxA (GJV52_04770): acyl-ACP--UDP-N-acetylglucosamine O-acyltransferase [K00677; EC 2.3.1.129]
